N-acetylmuramate degradation in Enterococcus caccae ATCC BAA-1240

Class: Amino-sugar metabolism. Proteins placed by automatic annotation (unreviewed entries).

Member: N-acetylmuramic acid 6-phosphate etherase (EC 4.2.1.126). Genes: murQ (UC7_02604, R3WN47)
  N-acetyl-D-muramate 6-phosphate + H2O = N-acetyl-D-glucosamine 6-phosphate + (R)-lactate [RHEA:26410]
